One subsystem of Gut microbiome atlas model msp_1859, a genome-scale metabolic model of unclassified Alistipes (metagenomic species pangenome msp_1859): 12 reactions.
The model file names no subsystems; reactions are grouped by the subsystem or pathway that their identifiers have in BiGG, VMH, KEGG or MetaCyc, so a group may be only a fragment of its pathway.

- H+ + Pretyrosine => H2O + CO2 + L-Phenylalanine in the cytosol. L-Arogenate hydro-lyase (decarboxylating) (EC 4.2.1.51, 4.2.1.91), no gene assigned.
- H2O + Phosphoenolpyruvate + D-Erythrose4-phosphate => Phosphate + H+ + DAHP in the cytosol. Phosphoenolpyruvate:D-erythrose-4-phosphate (EC 2.5.1.54, 4.1.2.15), no gene assigned.
- DAHP => Phosphate + H+ + 5-Dehydroquinate in the cytosol. 2-Dehydro-3-deoxy-D-arabino-heptonate 7-phosphate phosphate-lyase (EC 4.2.3.4, 4.6.1.3), no gene assigned.
- 5-Dehydroquinate => H2O + 3-Dehydroshikimate in the cytosol. 3-Dehydroquinate hydro-lyase (EC 4.2.1.10), no gene assigned.
- NADP + Shikimate <=> NADPH + H+ + 3-Dehydroshikimate in the cytosol. Shikimate:NADP+ 5-oxidoreductase (EC 1.1.1.25, 1.1.1.282), no gene assigned.
- ATP + Shikimate => ADP + 3-phosphoshikimate in the cytosol. ATP:shikimate 3-phosphotransferase (EC 2.7.1.71), no gene assigned.
- Phosphoenolpyruvate + 3-phosphoshikimate <=> Phosphate + H+ + 5-O--1-Carboxyvinyl-3-phosphoshikimate in the cytosol. Phosphoenolpyruvate:3-phosphoshikimate (EC 2.5.1.19), no gene assigned.
- 5-O--1-Carboxyvinyl-3-phosphoshikimate => Phosphate + H+ + Chorismate in the cytosol. 5-O-(1-Carboxyvinyl)-3-phosphoshikimate phosphate-lyase (EC 4.2.3.5), no gene assigned.
- Chorismate => Prephenate in the cytosol. Chorismate pyruvatemutase (EC 5.4.99.5), no gene assigned.
- H+ + Prephenate => H2O + CO2 + Phenylpyruvate in the cytosol. Prephenate hydro-lyase (decarboxylating) (EC 4.2.1.51, 4.2.1.91), no gene assigned.
- NAD + Prephenate => NADH + CO2 + p-hydroxyphenylpyruvate in the cytosol. Prephenate:NAD+ oxidoreductase(decarboxylating) (EC 1.3.1.12, 1.3.1.43, 1.3.1.52), no gene assigned.
- H+ + 1-(2-carboxyphenylamino)-1-deoxyribulose 5-phosphate => H2O + CO2 + Indoleglycerol phosphate in the cytosol. 1-(2-Carboxyphenylamino)-1-deoxy-D-ribulose-5-phosphate (EC 4.1.1.48), no gene assigned.

Subsystem: Phenylalanine, tyrosine and tryptophan biosynthesis